A KEGG organism pathway
Organism: Flavobacterium magnum (Prokaryotes > Bacteria > Bacteroidota > Flavobacterium)
Genes are placed on KEGG's reference pathway by orthology. The organism may not use every step.
Only part of this genome's gene assignments is listed here.

Reactions
UDP-glucose <=> UDP-glucuronate. UDP-glucose + H2O + 2 NAD+ <=> UDP-glucuronate + 2 NADH + 2 H+ (R00286, EC 1.1.1.22). Catalysed by UDPglucose 6-dehydrogenase: HYN48_00350.

The pathway described above: Pentose and glucuronate interconversions - Flavobacterium magnum
KEGG pathway fmg00040
Class: Metabolism > Carbohydrate metabolism
